UDP-N-acetyl-alpha-D-glucosamine biosynthesis in Caldimonas brevitalea

Class: Nucleotide-sugar biosynthesis. Proteins placed by automatic annotation (unreviewed entries).

Sub-pathway: UDP-N-acetyl-alpha-D-glucosamine from N-acetyl-alpha-D-glucosamine 1-phosphate
Step 1 of 1: UDP-N-acetylglucosamine diphosphorylase (EC 2.7.7.23); glucosamine-1-phosphate N-acetyltransferase (EC 2.3.1.157). Genes: glmU (AAW51_0573, A0A0G3BD31)
  N-acetyl-alpha-D-glucosamine 1-phosphate + UTP + H(+) = UDP-N-acetyl-alpha-D-glucosamine + diphosphate [RHEA:13509]
  alpha-D-glucosamine 1-phosphate + acetyl-CoA = N-acetyl-alpha-D-glucosamine 1-phosphate + CoA + H(+) [RHEA:13725]
